Protoporphyrin-IX biosynthesis in Streptomyces thermolilacinus SPC6

Class: Porphyrin-containing compound metabolism. Proteins placed by automatic annotation (unreviewed entries).

Sub-pathway: 5-aminolevulinate from L-glutamyl-tRNA(Glu)
Step 1 of 2: glutamyl-tRNA reductase (EC 1.2.1.70). Genes: hemA (J116_011385, A0A1D3DRR4)
  (S)-4-amino-5-oxopentanoate + tRNA(Glu) + NADP(+) = L-glutamyl-tRNA(Glu) + NADPH + H(+) [RHEA:12344]
Step 2 of 2: glutamate-1-semialdehyde 2,1-aminomutase (EC 5.4.3.8). Genes: hemL (J116_011210, A0A1D3DRN8)
  (S)-4-amino-5-oxopentanoate = 5-aminolevulinate [RHEA:14265]

Sub-pathway: coproporphyrinogen-III from 5-aminolevulinate
Step 1 of 4: porphobilinogen synthase (EC 4.2.1.24). Genes: J116_011325 (A0A1D3DRN3)
  2 5-aminolevulinate = porphobilinogen + 2 H2O + H(+) [RHEA:24064]
Step 4 of 4: uroporphyrinogen decarboxylase (EC 4.1.1.37). Genes: hemE (J116_004575, A0A1D3DNF5)
  uroporphyrinogen III + 4 H(+) = coproporphyrinogen III + 4 CO2 [RHEA:19865]
